Naphthalene degradation in Marinobacter mangrovi
Subsystem of 2803918.3 (emmamglass/ProbioticsAndWomensHealth), a genome-scale metabolic model of Marinobacter mangrovi. It holds 3 reactions and 16 genes.
The model file names no subsystems; reactions are grouped by the subsystem or pathway that their identifiers have in BiGG, VMH, KEGG or MetaCyc, so a group may be only a fragment of its pathway.
Gene identifiers with a prefix, such as npn:JI59_21885, appear to be sequence matches in KEGG and can belong to other species.

- trans-O-Hydroxybenzylidenepyruvate => 2-Hydroxychromene-2-carboxylate in the cytosol. 2-hydroxy-2H-chromene-2-carboxylate-(3E)-4-(2-hydroxyphenyl)-2-oxobut-3-enoate isomerase (EC 5.3.99.-, 5.99.1.4), encoded by npn:JI59_21885 or cna:AB433_10405.
- (2-Naphthyl)methanol + NAD <=> 2-Naphthaldehyde + NADH + H+ in the cytosol. Alcohol:Nad+ Oxidoreductase (EC 1.1.1.1), encoded by msr:AU15_06480 or rpa:RPA2018 or xom:XOO1325 or hma:pNG7103 or btro:FJR70_10400 or ret:RHE_PF00203 or bxe:Bxe_B2518 or reh:H16_B1699 or asip:AQUSIP_05260 or mad:HP15_3135 or msq:BKP64_13940 or efa:EF0111 or nic:DSQ20_07550 or gyc:GYMC61_0742.
- 1-Naphthalenemethanol + NAD <=> 1-Naphthaldehyde + NADH + H+ in the cytosol. 1-Hydroxymethylnaphthalene:Nad+ Oxidoreductase (EC 1.1.1.1), encoded by msr:AU15_06480 or rpa:RPA2018 or xom:XOO1325 or hma:pNG7103 or btro:FJR70_10400 or ret:RHE_PF00203 or bxe:Bxe_B2518 or reh:H16_B1699 or asip:AQUSIP_05260 or mad:HP15_3135 or msq:BKP64_13940 or efa:EF0111 or nic:DSQ20_07550 or gyc:GYMC61_0742.

Genes: npn:JI59_21885, cna:AB433_10405, msr:AU15_06480, rpa:RPA2018, xom:XOO1325, hma:pNG7103, btro:FJR70_10400, ret:RHE_PF00203, bxe:Bxe_B2518, reh:H16_B1699, asip:AQUSIP_05260, mad:HP15_3135, msq:BKP64_13940, efa:EF0111, nic:DSQ20_07550, gyc:GYMC61_0742